Pathway: Tyrosine metabolism - Sphingobium indicum UT26S
KEGG pathway sjp00350
Organism: Sphingobium indicum UT26S (Prokaryotes > Bacteria > Alphaproteobacteria > Sphingobium)
The steps and any description are KEGG's general ones. This genome's genes are matched to them by orthology.
Class: Metabolism > Amino acid metabolism

Tyrosine degradation, tyrosine => homogentisate (module M00044, complete in this genome):
Step 1: L-Tyrosine <=> 3-(4-Hydroxyphenyl)pyruvate. L-Tyrosine + 2-Oxoglutarate <=> 3-(4-Hydroxyphenyl)pyruvate + L-Glutamate (R00734, EC 2.6.1.1, 2.6.1.57, 2.6.1.9). Catalysed by aspartate aminotransferase: aspB (SJA_C1-08150); histidinol-phosphate aminotransferase: hisC (SJA_C1-01210), SJA_C1-24720, SJA_C1-24730; aromatic-amino-acid transaminase: SJA_C2-04270.
Step 2: 3-(4-Hydroxyphenyl)pyruvate => Homogentisate. 3-(4-Hydroxyphenyl)pyruvate + Oxygen <=> Homogentisate + CO2 (R02521, EC 1.13.11.27). Catalysed by 4-hydroxyphenylpyruvate dioxygenase: SJA_C2-00370.
Step 3: Homogentisate => 4-Maleylacetoacetate. Homogentisate + Oxygen <=> 4-Maleylacetoacetate (R02519, EC 1.13.11.5). Catalysed by homogentisate 1,2-dioxygenase: hmgA (SJA_C2-01580).
Step 4: 4-Maleylacetoacetate <=> 4-Fumarylacetoacetate (R03181, EC 5.2.1.2). Catalysed by maleylacetoacetate isomerase: hmgC (SJA_C2-01600).
Step 5: 4-Fumarylacetoacetate => Acetoacetate + Fumarate. Acetoacetate + Fumarate <=> 4-Fumarylacetoacetate + H2O (R01364, EC 3.7.1.2). Catalysed by fumarylacetoacetase: hmgB (SJA_C2-01590).

Further reactions:
  3,4-Dihydroxyphenylacetaldehyde => 3,4-Dihydroxyphenylacetate. 3,4-Dihydroxyphenylacetaldehyde + NAD+ + H2O <=> 3,4-Dihydroxyphenylacetate + NADH + H+ (R03300, EC 1.2.1.39). Catalysed by phenylacetaldehyde dehydrogenase: SJA_C1-13910.
  Tyramine => 4-Hydroxyphenylacetaldehyde. Tyramine + H2O + Oxygen <=> 4-Hydroxyphenylacetaldehyde + Ammonia + Hydrogen peroxide (R02382, EC 1.4.3.4). Catalysed by monoamine oxidase: SJA_C2-01830.
  4-Hydroxyphenylacetaldehyde <=> 4-Hydroxyphenylacetate. 4-Hydroxyphenylacetaldehyde + NAD+ + H2O <=> 4-Hydroxyphenylacetate + NADH + H+ (R02695, EC 1.2.1.39). Catalysed by phenylacetaldehyde dehydrogenase: SJA_C1-13910.
  4-Hydroxyphenylacetaldehyde => 4-Hydroxyphenylethanol. 4-Hydroxyphenylethanol + NAD+ <=> 4-Hydroxyphenylacetaldehyde + NADH + H+ (R04304, EC 1.1.1.90). Catalysed by aryl-alcohol dehydrogenase: SJA_C1-13920, SJA_C2-04960.
  Succinate semialdehyde => Succinate. Succinate semialdehyde + NAD+ + H2O <=> Succinate + NADH + H+ (R00713, EC 1.2.1.16). Catalysed by succinate-semialdehyde dehydrogenase / glutarate-semialdehyde dehydrogenase: gabD (SJA_C2-00930), gabD (SJA_C2-05060).
  Succinate semialdehyde => Succinate. Succinate semialdehyde + NADP+ + H2O <=> Succinate + NADPH + H+ (R00714, EC 1.2.1.16, 1.2.1.79). Catalysed by succinate-semialdehyde dehydrogenase / glutarate-semialdehyde dehydrogenase: gabD.
  Dopamine => 3,4-Dihydroxyphenylacetaldehyde. Dopamine + H2O + Oxygen <=> 3,4-Dihydroxyphenylacetaldehyde + Ammonia + Hydrogen peroxide (R04300, EC 1.4.3.4). Catalysed by monoamine oxidase: SJA_C2-01830.
  3-Methoxytyramine => 3-Methoxy-4-hydroxyphenylacetaldehyde. 3-Methoxytyramine + H2O + Oxygen <=> 3-Methoxy-4-hydroxyphenylacetaldehyde + Hydrogen peroxide + Ammonia (R04890, EC 1.4.3.4). Catalysed by monoamine oxidase: SJA_C2-01830.
  L-Noradrenaline => 3,4-Dihydroxymandelaldehyde. L-Noradrenaline + H2O + Oxygen <=> 3,4-Dihydroxymandelaldehyde + Ammonia + Hydrogen peroxide (R02532, EC 1.4.3.4). Catalysed by monoamine oxidase: SJA_C2-01830.
  L-Normetanephrine => 3-Methoxy-4-hydroxyphenylglycolaldehyde. L-Normetanephrine + H2O + Oxygen <=> 3-Methoxy-4-hydroxyphenylglycolaldehyde + Ammonia + Hydrogen peroxide (R04893, EC 1.4.3.4). Catalysed by monoamine oxidase: SJA_C2-01830.
  L-Adrenaline => 3,4-Dihydroxymandelaldehyde. L-Adrenaline + H2O + Oxygen <=> 3,4-Dihydroxymandelaldehyde + Methylamine + Hydrogen peroxide (R02919, EC 1.4.3.4). Catalysed by monoamine oxidase: SJA_C2-01830.
  L-Metanephrine => 3-Methoxy-4-hydroxyphenylglycolaldehyde. L-Metanephrine + H2O + Oxygen <=> 3-Methoxy-4-hydroxyphenylglycolaldehyde + Hydrogen peroxide + Methylamine (R04894, EC 1.4.3.4). Catalysed by monoamine oxidase: SJA_C2-01830.
  3,4-Dihydroxyphenylethyleneglycol <=> 3,4-Dihydroxymandelaldehyde. 3,4-Dihydroxyphenylethyleneglycol + NAD+ <=> 3,4-Dihydroxymandelaldehyde + NADH + H+ (R04880, EC 1.1.1.1). Catalysed by S-(hydroxymethyl)glutathione dehydrogenase / alcohol dehydrogenase: adh (SJA_C2-02880), SJA_P1-01350; alcohol dehydrogenase, propanol-preferring: adh (SJA_C1-05070).

Compounds on the reference map, across all species:
Pyruvate; Succinate; L-Tyrosine; Fumarate; Phenol; Acetoacetate; Succinate semialdehyde; 3,4-Dihydroxy-L-phenylalanine; Tyramine; Hydroquinone; Homogentisate; L-Noradrenaline; 2,5-Dihydroxybenzoate; 4-Hydroxyphenylacetate; L-Adrenaline; 4-Coumarate; Dopaquinone; 4-Maleylacetoacetate; 3,5-Diiodo-L-tyrosine; 4-Fumarylacetoacetate; 3,4-Dihydroxyphenylacetate; 3-(4-Hydroxyphenyl)pyruvate; Maleic acid; L-Dopachrome; Thyroxine; Rosmarinate; Maleylpyruvate; N-Methyltyramine; Triiodothyronine; 3-Fumarylpyruvate; 3-Iodo-L-tyrosine; 2-Oxohept-3-enedioate; 4-Chlorophenylacetate; Dopamine; 4-Hydroxyphenylacetaldehyde; (R)-3-(4-Hydroxyphenyl)lactate; 3,4-Dihydroxyphenylacetaldehyde; 3-(3,4-Dihydroxyphenyl)pyruvate; 5-Carboxy-2-oxohept-3-enedioate; 5,6-Dihydroxyindole-2-carboxylate; 5-Carboxymethyl-2-hydroxymuconate; 3-Amino-3-(4-hydroxyphenyl)propanoate; 2-Hydroxy-5-carboxymethylmuconate semialdehyde; 4-(L-Alanin-3-yl)-2-hydroxy-cis,cis-muconate 6-semialdehyde; 5-(L-Alanin-3-yl)-2-hydroxy-cis,cis-muconate 6-semialdehyde; 4-Hydroxyphenylacetyl-CoA; 2-Hydroxy-3-(4-hydroxyphenyl)propenoate; 3,4-Dihydroxyphenylethyleneglycol; 3,4-Dihydroxymandelaldehyde; 5,6-Dihydroxyindole; Indole-5,6-quinone; 3,4-Dihydroxymandelate; 3-Methoxy-4-hydroxyphenylacetaldehyde; Homovanillate; 3-Methoxy-4-hydroxyphenylglycolaldehyde; 3-Methoxy-4-hydroxymandelate; Gentisate aldehyde; 3-Methoxytyramine; L-Metanephrine; L-Normetanephrine; 3-Hydroxyphenylacetate; 3-Methoxy-4-hydroxyphenylethyleneglycol; 4-Hydroxyphenylacetylglutamic acid; p-Hydroxyphenylacetylglycine; 2-Hydroxyhepta-2,4-dienedioate; 2-Carboxy-2,3-dihydro-5,6-dihydroxyindole; 4-Hydroxyphenylethanol; Salidroside; Stizolobate; Stizolobinate; Hordenine; 2,4-Dihydroxyhept-2-enedioate; 3,4-Dihydroxyphenylpropanoate; Cysteinyldopa; Phaeomelanin; Eumelanin; 5,6-Indolequinone-2-carboxylic acid; (R)-3-(3,4-Dihydroxyphenyl)lactate

Modules complete in this genome:
  Tyrosine degradation, tyrosine => homogentisate (M00044)

Related pathways:
  Citrate cycle (TCA cycle); Phenylalanine metabolism; Phenylalanine, tyrosine and tryptophan biosynthesis; Pyruvate metabolism; Dioxin degradation; Butanoate metabolism
